A KEGG organism pathway
Organism: Shewanella marisflavi (Prokaryotes > Bacteria > other Gammaproteobacteria > Shewanella)
The steps and any description are KEGG's general ones. This genome's genes are matched to them by orthology.

## Reactions
- Succinate + Quinone => Fumarate + Hydroquinone. Quinone + Succinate <=> Hydroquinone + Fumarate (R02164, EC 1.3.5.1). Catalysed by succinate dehydrogenase flavoprotein subunit: CFF01_01650; succinate dehydrogenase flavoprotein subunit: CFF01_11080; succinate dehydrogenase iron-sulfur subunit: sdhB (CFF01_11075); succinate dehydrogenase cytochrome b subunit: CFF01_11090; succinate dehydrogenase membrane anchor subunit: sdhD (CFF01_11085); succinate dehydrogenase iron-sulfur subunit: frdB (CFF01_01655); succinate dehydrogenase subunit C: CFF01_01640, CFF01_01645.

## Other genes on the map
- CFF01_13585: NADH dehydrogenase family protein [K03885; EC 1.6.5.9]
- CFF01_08245: FAD-dependent oxidoreductase [K03885; EC 1.6.5.9]
- petA (CFF01_02795): ubiquinol-cytochrome c reductase iron-sulfur subunit [K00411; EC 7.1.1.8]
- CFF01_02800: cytochrome b [K00412]
- CFF01_02805: cytochrome c1 [K00413]
- CFF01_00540: protoheme IX farnesyltransferase [K02257; EC 2.5.1.141]
- CFF01_00565: cytochrome c oxidase subunit 3 [K02276; EC 7.1.1.9]
- ctaD (CFF01_00575): cytochrome c oxidase subunit I [K02274; EC 7.1.1.9]
- coxB (CFF01_00580): cytochrome c oxidase subunit II [K02275; EC 7.1.1.9]
- CFF01_00570: cytochrome c oxidase assembly protein [K02258]
- CFF01_00545: cytochrome B [K02259; EC 1.17.99.9]
- ccoN (CFF01_09425): cytochrome c oxidase, cbb3-type subunit I [K00404; EC 7.1.1.9]
- ccoO (CFF01_09420): cytochrome-c oxidase, cbb3-type subunit II [K00405]
- CFF01_09415: CcoQ/FixQ family Cbb3-type cytochrome c oxidase assembly chaperone [K00407]
- ccoP (CFF01_09410): cytochrome-c oxidase, cbb3-type subunit III [K00406]
- CFF01_12955: cytochrome d terminal oxidase subunit 1 [K00425; EC 7.1.1.7]
- cydB (CFF01_12950): cytochrome d ubiquinol oxidase subunit II [K00426; EC 7.1.1.7]
- CFF01_12945: cytochrome bd-I oxidase subunit CydX [K00424; EC 7.1.1.7]
- atpA (CFF01_18970): F0F1 ATP synthase subunit alpha [K02111; EC 7.1.2.2, 7.2.2.1]
- atpD (CFF01_18960): ATP synthase subunit beta [K02112; EC 7.1.2.2, 7.2.2.1]
- CFF01_18965: F0F1 ATP synthase subunit gamma [K02115]
- CFF01_18975: F0F1 ATP synthase subunit delta [K02113]
- atpC (CFF01_18955): ATP synthase epsilon chain [K02114]
- CFF01_18990: F0F1 ATP synthase subunit A [K02108]
- CFF01_18980: ATP synthase subunit B [K02109]
- CFF01_18985: ATP synthase subunit C [K02110]
- CFF01_09455: manganese-dependent inorganic pyrophosphatase [K15986; EC 3.6.1.1]

Name of this pathway: Oxidative phosphorylation - Shewanella marisflavi
KEGG pathway smav00190
Class: Metabolism > Energy metabolism

## Modules complete in this genome
- Cytochrome c oxidase, cbb3-type (M00156)
- Cytochrome bd ubiquinol oxidase (M00153)
- Succinate dehydrogenase, prokaryotes (M00149)
- Cytochrome bc1 complex respiratory unit (M00151)
- Cytochrome c oxidase, prokaryotes (M00155)
- F-type ATPase, prokaryotes and chloroplasts (M00157)
